Organism: Vanilla planifolia
Source: MapMan bin assignment (PLAZA 5.0)

Genes assigned to this bin (5):
HPP92_000860, HPP92_001073, HPP92_001074, HPP92_012340, HPP92_012341

MapMan bin: Enzyme classification > EC_6 ligases > EC_6.1 ligase forming carbon-oxygen bond
Identifier: 50.6.1
Parent bin: Enzyme classification > EC_6 ligases
